Organism: Setaria italica
Source: SetariaCyc table of 20230103 (computationally predicted pathway/genome database)

Steps:
1. H+ + L-serine => ethanolamine + CO2 (EC 4.1.1)
   no enzyme is linked to this step in the database
2. ethanolamine + ATP => H+ + O-phosphoethanolamine + ADP (EC 2.7.1.82)
   enzyme: ethanolamine kinase, encoded by Seita.5G129600, Seita.5G296300, Seita.3G166100, Seita.2G217100
3. S-adenosyl-L-methionine + O-phosphoethanolamine => H+ + S-adenosyl-L-homocysteine + N-methylethanolamine phosphate (EC 2.1.1.103)
   enzyme: phosphoethanolamine N-methyltransferase, encoded by Seita.5G379900, Seita.5G282300, Seita.5G282200, Seita.9G223100, Seita.4G255100, Seita.3G159500, Seita.3G261900
4. S-adenosyl-L-methionine + N-methylethanolamine phosphate => H+ + N-dimethylethanolamine phosphate + S-adenosyl-L-homocysteine (EC 2.1.1.103)
   no enzyme is linked to this step in the database
5. S-adenosyl-L-methionine + N-dimethylethanolamine phosphate => H+ + phosphocholine + S-adenosyl-L-homocysteine (EC 2.1.1.103)
   no enzyme is linked to this step in the database
6. phosphocholine + H2O => choline + phosphate (EC 3.1.3.75; location: periplasm (sensu Gram-negative Bacteria))
   no enzyme is linked to this step in the database

Genes (11): Seita.5G129600, Seita.5G296300, Seita.3G166100, Seita.2G217100, Seita.5G379900, Seita.5G282300, Seita.5G282200, Seita.9G223100, Seita.4G255100, Seita.3G159500, Seita.3G261900

This is the pathway choline biosynthesis I

Identifier: PWY-3385
Pathway class: Choline Biosynthesis
Part of: superpathway of choline biosynthesis
Linked pathways: phosphocholine -> choline biosynthesis III; choline -> glycine betaine biosynthesis III (plants)
Evidence in the reference record: computational
References: PMID 7748903

Summary (from the reference record of this pathway):
General information: Choline is a fundamental metabolite in plants because of its contribution to the synthesis of the membrane phospholipid phosphatidylcholine, which accounts for 40 to 60% of lipids in non-plastid plant membranes [PMID 12215503]. Choline is also a precursor for the formation of glycine betaine (glycine betaine biosynthesis III (plants)) in certain plants such as spinach, where this osmoprotectant is accumulated and confers also tolerance to salinity, drought, and other environmental stresses. In addition choline has been recognized as an essential nutrient for humans [PMID 11481443]. The choline biosynthetic pathway enables plants to decouple choline synthesis from lipid metabolism (Kennedy pathway - diacylglycerol and triacylglycerol biosynthesis) and provides them with the metabolic flexibility to adapt to environmental conditions where large and variable amounts of choline are beneficial for survival [PMID 11461929]. Pathway information: The first step in choline biosynthesis is the direct decarboxylation of serine to ethanolamine [PMID 11461929], which is catalyzed by a serine decarboxylase unique to plants [PMID 14634155]. Ethanolamine is widely recognized as the entrance compound to choline biosynthesis. The synthesis of choline from ethanolamine may take place at three parallel pathways, where three consecutive N-methylation steps are carried out either on free bases, phospho-bases, or phosphatidyl-bases [PMID 11481443]. Although choline biosynthesis accommodates different pathways in plants, most of them share the enzymatic step forming phosphoethanolamine. The N-methylation, catalyzed by the phosphoethanolamine N-methyltransferase (PEAMT), is considered to be the committing step exerting a major control over flux throughout the pathway. It has been demonstrated that the PEAMT of spinach catalyzes all three N-methylations necessary to yield phosphocholine. The confirmed intermediates of this pathway have been determined as monomethyl- and dimethylphosphoethanolamine [PMID 10799484]. However, Weretilnyk and coworkers [PMID 12228655] argued that the N-methylation of those three steps may be exercised by two different enzymes as they found a different behavior of the enzyme(s) in response to different light settings. The pathway displayed (methylation pathway) represents the main biosynthetic route as found in the chenopods family. The N-methylation may also occur species-specific on the free-base level or the phosphatidyl-base level as shown for soybean, castor bean and barley. Consequently, it has been assumed that the reactions embedded in the nucleotide and methylation pathways may be two characteristics of one overall phosphoaminoalcohol pathway for the formation of phosphatidylcholine in plants. The further metabolic fate of phosphocholine is also species-specific. Phosphocholine can either be directly dephosphorylated to release choline as observed in spinach [PMID 12232019] or incorporated into phosphatidylcholine with the subsequent release of choline, as in tobacco [PMID 10806254]. It has also been suggested that the hydrolization of sinapine yielding sinapic acid and cholin (sinapate ester biosynthesis) may contribute to the content of free choline in plants. The biosynthesis of choline appears to be regulated by a feedback response of phosphocholine inhibiting its own synthesis by decreasing N-methyltransferase (PEAMT) activities involved in the pathway [PMID 10799484]. Pre-growth of carrot and soybean suspension cells as well as Lemna paucicostata in choline enriched culture medium caused a significant decrease of methylated derivatives of phosphoethanolamine. In contrast, the activity of PEAMT was considerably increased when plants were exposed to salt stress [PMID 10799484] [PMID 12232019], which is consistent with the high demand for choline as osmoprotectant precursor in such plants.
